L-lysine degradation via saccharopine pathway in Loktanella fryxellensis

Class: Amino-acid degradation. Proteins placed by automatic annotation (unreviewed entries).

Sub-pathway: glutaryl-CoA from L-lysine
Step 6 of 6: dihydrolipoyllysine-residue succinyltransferase (EC 2.3.1.61). Genes: SAMN04488003_108143 (A0A1H8DGL9)
  N(6)-[(R)-dihydrolipoyl]-L-lysyl-[protein] + succinyl-CoA = N(6)-[(R)-S(8)-succinyldihydrolipoyl]-L-lysyl-[protein] + CoA [RHEA:15213]
